MapMan bin: Cell cycle organisation > organelle division > plastid division > peptidoglycan system > GlcNAc:UDP-N-acetylmuramic acid pentapeptide-PP-undecaprenol formation
Species: Brassica napus
Database: MapMan bin assignment (PLAZA 5.0)
Identifier: 13.6.1.8.3
Parent bin: Cell cycle organisation > organelle division > plastid division > peptidoglycan system
Child terms with annotated genes: Cell cycle organisation > organelle division > plastid division > peptidoglycan system > GlcNAc:UDP-N-acetylmuramic acid pentapeptide-PP-undecaprenol formation > enzyme MraY (2); Cell cycle organisation > organelle division > plastid division > peptidoglycan system > GlcNAc:UDP-N-acetylmuramic acid pentapeptide-PP-undecaprenol formation > enzyme MurG (2)

Cell cycle organisation > organelle division > plastid division > peptidoglycan system > GlcNAc:UDP-N-acetylmuramic acid pentapeptide-PP-undecaprenol formation > enzyme MraY (2):
A03p51180, C07p49580

Cell cycle organisation > organelle division > plastid division > peptidoglycan system > GlcNAc:UDP-N-acetylmuramic acid pentapeptide-PP-undecaprenol formation > enzyme MurG (2):
- A07p39600
- C06p47890
